EMBL GEMs Corynebacterium camporealensis DSM 44610: Methylglyoxal Metabolism
Organism: Corynebacterium camporealensis DSM 44610
4 reactions and 2 genes.
The model file names no subsystems; reactions are grouped by the subsystem or pathway that their identifiers have in BiGG, VMH, KEGG or MetaCyc, so a group may be only a fragment of its pathway.

1. Hydroxyacylglutathione hydrolase, EC 3.1.2.6
   H2O + (R)-S-Lactoylglutathione -> Reduced glutathione + H+ + D-Lactate  (cytosol)
   Genes: WP_035105968.1

2. Lacaldehyde reductase (R-propane-1,2-diol forming), EC 1.1.1.77
   H+ + D-Lactaldehyde + NADH <-> (R)-Propane-1,2-diol + NAD+  (cytosol)

3. Methylglyoxal synthase, EC 4.2.3.3
   Dihydroxyacetone phosphate -> Methylglyoxal + Phosphate  (cytosol)
   Genes: none (spontaneous)

4. Aldose reductase (methylglyoxal), EC 1.1.1.-
   H+ + Methylglyoxal + NADPH -> Acetol + NADP+  (cytosol)
   Genes: WP_035105960.1

Genes: WP_035105960.1, WP_035105968.1